Organism: Lactobacillus kalixensis DSM 16043. Proteins placed by automatic annotation (unreviewed entries).

Sub-pathway: XMP from xanthine
Step 1 of 1: xanthine phosphoribosyltransferase (EC 2.4.2.22). Genes: xpt (FC46_GL000257, A0A0R1UA61)
  XMP + diphosphate = xanthine + 5-phospho-alpha-D-ribose 1-diphosphate [RHEA:10800]

Pathway: XMP biosynthesis via salvage pathway (purine metabolism) in Lactobacillus kalixensis DSM 16043.
